Methane metabolism - Tistrella mobilis
KEGG pathway tmo00680
Organism: Tistrella mobilis (Prokaryotes > Bacteria > Alphaproteobacteria > Tistrella)
Projected from a reference pathway through KEGG orthologs, so not all of it need apply to this organism.
Class: Metabolism > Energy metabolism

Methane is metabolized principally by methanotrophs and methanogens in the global carbon cycle. Methanotrophs consume methane as the only source of carbon, while methanogens produce methane as a metabolic byproduct. Methylotrophs, which are microorganisms that can obtain energy for growth by oxidizing one-carbon compounds, such as methanol and methane, are situated between methanotrophs and methanogens. Methanogens can obtain energy for growth by converting a limited number of substrates to methane under anaerobic conditions. Three types of methanogenic pathways are known: CO2 to methane, methanol to methane, and acetate to methane. Methanogens use 2-mercaptoethanesulfonate (CoM; coenzyme M) as the terminal methyl carrier in methanogenesis and have four enzymes for CoM biosynthesis. Coenzyme B-Coenzyme M heterodisulfide reductase (Hdr), requiring for the final reaction steps of methanogenic pathway, is divided into two types: cytoplasmic HdrABC in most methanogens and membrane-bound HdrED in Methanosarcina species. In methanotrophs and methyltrophs methane is oxidized to form formaldehyde, which is at the diverging point for further oxidation to CO2 for energy source and assimilation for biosynthesis. There are three pathways that convert formaldehyde to C2 or C3 compounds: serine pathway, ribulose monophosphate pathway, and xylulose monophosphate pathway. The first two pathways are found in prokaryotes and the third is found in yeast. As a special case of methylotrophs, various amines can be used as carbon sources in trimethylamine metabolism.

Serine biosynthesis, glycerate-3P => serine (module M00020, complete in this genome):
(1) 3-Phospho-D-glycerate => 3-Phosphonooxypyruvate. 3-Phospho-D-glycerate + NAD+ <=> 3-Phosphonooxypyruvate + NADH + H+ (R01513, EC 1.1.1.95). Catalysed by D-3-phosphoglycerate dehydrogenase / 2-oxoglutarate reductase: serA (TMO_0919).
(2) 3-Phosphonooxypyruvate => O-Phospho-L-serine. O-Phospho-L-serine + 2-Oxoglutarate <=> 3-Phosphonooxypyruvate + L-Glutamate (R04173, EC 2.6.1.52). Catalysed by phosphoserine aminotransferase: serC (TMO_0918).
(3) O-Phospho-L-serine => L-Serine. O-Phospho-L-serine + H2O <=> L-Serine + Orthophosphate (R00582, EC 3.1.3.3). Catalysed by phosphoserine phosphatase: TMO_d0065.

Formaldehyde assimilation, serine pathway (module M00346, partly present):
(1) Glycine => L-Serine. 5,10-Methylenetetrahydrofolate + Glycine + H2O <=> Tetrahydrofolate + L-Serine (R00945, EC 2.1.2.1). Catalysed by glycine hydroxymethyltransferase: glyA (TMO_1825), TMO_3320, glyA (TMO_c0280).
(2) L-Serine => Hydroxypyruvate. Reaction R00588. No gene is listed for this step.
(3) Hydroxypyruvate => D-Glycerate. Reaction R01388. No gene is listed for this step.
(4) D-Glycerate => 2-Phospho-D-glycerate. D-Glycerate + ATP <=> 2-Phospho-D-glycerate + ADP (R08572, EC 2.7.1.165). Catalysed by glycerate 2-kinase: ttuD (TMO_c0319).
(5) 2-Phospho-D-glycerate <=> Phosphoenolpyruvate. 2-Phospho-D-glycerate <=> Phosphoenolpyruvate + H2O (R00658, EC 4.2.1.11). Catalysed by enolase 1/2/3: TMO_1746.
(6) Phosphoenolpyruvate => Oxaloacetate. Orthophosphate + Oxaloacetate <=> H2O + Phosphoenolpyruvate + CO2 (R00345, EC 4.1.1.31). Catalysed by phosphoenolpyruvate carboxylase: TMO_0414.
(7) Oxaloacetate => (S)-Malate. (S)-Malate + NAD+ <=> Oxaloacetate + NADH + H+ (R00342, EC 1.1.1.37). Catalysed by malate dehydrogenase: TMO_3009.
(8) (S)-Malate => L-Malyl-CoA. Reaction R01256. No gene is listed for this step.
(9) L-Malyl-CoA => Glyoxylate. L-Malyl-CoA <=> Acetyl-CoA + Glyoxylate (R00473, EC 4.1.3.24). Catalysed by malyl-CoA/(S)-citramalyl-CoA lyase: citE (TMO_0350).
(10) Glyoxylate => Glycine. Reaction R00588. No gene is listed for this step.

Further reactions:
Acetate <=> Acetyl phosphate. ATP + Acetate <=> ADP + Acetyl phosphate (R00315, EC 2.7.2.1). Catalysed by acetate kinase: ackA (TMO_2568).
Acetyl phosphate <=> Acetyl-CoA. Acetyl-CoA + Orthophosphate <=> CoA + Acetyl phosphate (R00230, EC 2.3.1.8). Catalysed by phosphate acetyltransferase: TMO_2569.
Acetate <=> Acetyl-CoA. ATP + Acetate + CoA <=> AMP + Diphosphate + Acetyl-CoA (R00235, EC 6.2.1.1). Catalysed by acetyl-CoA synthetase: TMO_0095, TMO_0622, TMO_0846, TMO_1574, TMO_a0524.
(2R)-3-Sulfolactate => 3-Sulfopyruvate. (2R)-3-Sulfolactate + NAD+ <=> 3-Sulfopyruvate + NADH + H+ (R07136, EC 1.1.1.37). Catalysed by malate dehydrogenase: TMO_3009.
Glycerone phosphate <=> D-Fructose 1,6-bisphosphate. D-Fructose 1,6-bisphosphate <=> Glycerone phosphate + D-Glyceraldehyde 3-phosphate (R01068, EC 4.1.2.13). Catalysed by fructose-bisphosphate aldolase, class I: fbaB (TMO_0881).
D-Fructose 1,6-bisphosphate => D-Fructose 6-phosphate. D-Fructose 1,6-bisphosphate + H2O <=> D-Fructose 6-phosphate + Orthophosphate (R00762, EC 3.1.3.11). Catalysed by fructose-1,6-bisphosphatase II / sedoheptulose-1,7-bisphosphatase: ywjI (TMO_1942).
L-Serine => 5,10-Methylenetetrahydromethanopterin. L-Serine + 5,6,7,8-Tetrahydromethanopterin <=> 5,10-Methylenetetrahydromethanopterin + Glycine + H2O (R09099, EC 2.1.2.1). Catalysed by glycine hydroxymethyltransferase: glyA, TMO_3320.
2-Phospho-D-glycerate <=> 3-Phospho-D-glycerate (R01518, EC 5.4.2.12). Catalysed by 2,3-bisphosphoglycerate-independent phosphoglycerate mutase: gpmI (TMO_2974).
Formate => CO2. Formate + NAD+ <=> H+ + CO2 + NADH (R00519, EC 1.17.1.9). Catalysed by formate dehydrogenase major subunit: yjgC (TMO_1021); formate dehydrogenase iron-sulfur subunit: TMO_1020; formate dehydrogenase subunit delta: TMO_1023; formate dehydrogenase subunit gamma: nuoE (TMO_1019).
S-(Hydroxymethyl)glutathione => S-Formylglutathione. S-(Hydroxymethyl)glutathione + NAD+ <=> S-Formylglutathione + NADH + H+ (R06983, EC 1.1.1.284). Catalysed by S-(hydroxymethyl)glutathione dehydrogenase / alcohol dehydrogenase: TMO_3459.
S-Formylglutathione => Formate. S-Formylglutathione + H2O <=> Formate + Glutathione (R00527, EC 3.1.2.12). Catalysed by S-formylglutathione hydrolase: TMO_3460.

Modules complete in this genome:
Serine biosynthesis, glycerate-3P => serine (M00020)
